IKZF2
Organism: Homo sapiens
Evidence: text mining, prediction, high-throughput screens or automatic expansion of pathway diagrams; not curated as such by hand
Identifier: Q9UKS7
Protein name: Zinc finger protein Helios

Text-mined or predicted regulation:
- FOXA1 (Hepatocyte nuclear factor 3-alpha) regulates transcription of IKZF2 [PAZAR, DoRothEA confidence D; PMID 21572391]
- Transcription factors without a cited paper, each regulates transcription of IKZF2: ATF2, ZBED1, ZNF197, ZNF750 [ReMap, DoRothEA confidence D]; BATF, EBF1, EP300, MEF2A, NFKB1, RAD21 [ENCODE-distal]; CEBPA [JASPAR, PAZAR, DoRothEA confidence C]; CTCF, E2F1, E2F4, ETS1, GATA2, GATA3, HNF4A, MITF, RUNX1, SPI1, STAT1, TAL1, TFAP2C [PAZAR, DoRothEA confidence D]; FOXP1 [JASPAR, ReMap, DoRothEA confidence C]; NFATC1 [HOCOMOCO, ReMap, DoRothEA confidence C]; ONECUT1 [HOCOMOCO, JASPAR, ReMap, DoRothEA confidence C]; SRF [ENCODE-proximal, ReMap, DoRothEA confidence D]